Penicillin and cephalosporin biosynthesis - Vagococcus hydrophili
KEGG pathway vhy00311
Organism: Vagococcus hydrophili (Prokaryotes > Bacteria > Bacilli > Vagococcus)
Projected from a reference pathway through KEGG orthologs, so not all of it need apply to this organism.
Class: Metabolism > Biosynthesis of other secondary metabolites

Penicillins (Penams) and cephalosporins (cephems) are beta-lactam antibiotics containing 6-aminopenicillanate (6-APA) and 7-aminocephalosporanate (7-ACA) nuclei, respectively. 6-APA and 7-ACA are key intermediates for a variety of semisynthetic penicillin and cephalosporin derivatives. Penicillins are produced only by fungi, while cephalosporins (including cephamycins) are produced by fungi and bacteria. Both antibiotics are synthesized from L-2-aminoadipate, L-cysteine and L-valine through a common pathway. It starts with the condensation of these three amino acids by the non-ribosomal peptide synthetase to form the tripeptide delta-(L-2-aminoadipyl)-L-cysteinyl-D-valine (ACV). The linear ACV tripeptide is then converted to bicyclic isopenicillin N by isopenicillin N synthase, in which the beta-lactam ring is formed. Isopenicillin N is the branch point of penicillin and cephalosporin pathways.

## Reactions
* Cephalosporin C => Deacetylcephalosporin C. Cephalosporin C + H2O <=> Deacetylcephalosporin C + Acetate (R03062, EC 3.1.1.41). Catalysed by cephalosporin-C deacetylase: G7082_09665.
* Penicillin => 6-Aminopenicillanate. Penicillin + H2O <=> Carboxylate + 6-Aminopenicillanate (R02170, EC 3.5.1.11). Catalysed by penicillin V amidase: G7082_09920.
* Penicillin => Penicilloic acid. Penicillin + H2O <=> Penicilloic acid (R06363, EC 3.5.2.6). Catalysed by beta-lactamase class A: G7082_01065.
